CDH11
Organism: Callithrix jacchus

Receptors in cell-cell communication lists:
CDH11: listed by ConnectomeDB2025; inferred from the human pair; PMID 29742438
CDH8: listed by ConnectomeDB2025; inferred from the human pair; PMID 29742438